Hypericibacter-adhaerens (paromita98/RECONSTRUCTION-OF-GENOME-SCALE-METABOLIC-MODEL): 1,2-dichlorobenzene degradation
Organism: Hypericibacter adhaerens
4 reactions.

- H+ + O2 + NADH + Trichlorobenzene A → NAD + 3,4,6-Trichloro-cis-1,2-dihydroxycyclohexa-3,5-diene in the cytosol. rxn04646 (EC 1.14.12.26), no gene assigned.
- H+ + O2 + NADH + Chlorobenzene → NAD + 3-Chloro-cis-1,2-dihydroxycyclohexa-3,5-diene in the cytosol. rxn04671 (EC 1.14.12.26), no gene assigned.
- H+ + O2 + NADH + 1,3-Dichlorobenzene → NAD + (1R,2S)-3,5-dichlorocyclohexa-3,5-diene-1,2-diol in the cytosol. RXN-9853 (EC 1.14.12.26), no gene assigned.
- H+ + O2 + NADH + o-Dichlorobenzene → NAD + (1R,2S)-3,4-dichlorocyclohexa-3,5-diene-1,2-diol in the cytosol. RXN-9878 (EC 1.14.12.26), no gene assigned.